Anaplerotic Reactions in Rhizobium rubi NBRC 13261
Subsystem of EMBL GEMs Rhizobium rubi NBRC 13261, a genome-scale metabolic model of Rhizobium rubi NBRC 13261. It holds 6 reactions and 10 genes.
The model file names no subsystems; reactions are grouped by the subsystem or pathway that their identifiers have in BiGG, VMH, KEGG or MetaCyc, so a group may be only a fragment of its pathway.

reaction | equation | compartment | EC | gene rule | PMID
Isocitrate lyase | Isocitrate → Glyoxylate + Succinate | cytosol | 4.1.3.1 | WP_045229769.1 or WP_045230535.1 | -
Malate synthase | Acetyl-CoA + Glyoxylate + H2O → Coenzyme A + H+ + L-Malate | cytosol | 2.3.3.9 | WP_045231078.1 | -
Malic enzyme (NADP) | L-Malate + Nicotinamide adenine dinucleotide phosphate → CO2 + Nicotinamide adenine dinucleotide phosphate - reduced + Pyruvate | cytosol | 1.1.1.40 | WP_045229269.1 or WP_045230389.1 | -
Inorganic diphosphatase | H2O + Diphosphate → H+ + 2 Phosphate | cytosol | 3.6.1.1 | WP_045230448.1 or WP_045230575.1 or WP_045230872.1 or WP_081880029.1 | -
Inorganic triphosphatase | H2O + Inorganic triphosphate → H+ + Phosphate + Diphosphate | cytosol | 3.6.1.25 | WP_045230575.1 or WP_081880029.1 | -
Phosphoenolpyruvate carboxykinase | ATP + Oxaloacetate → ADP + CO2 + Phosphoenolpyruvate | cytosol | 4.1.1.49 | WP_045231068.1 | -